Pathway: Fatty acid biosynthesis - Xiamenia xianingshaonis
KEGG pathway ebz00061
Organism: Xiamenia xianingshaonis (Prokaryotes > Bacteria > Actinomycetota > Xiamenia)
Derived from the reference map by orthology, which does not show that the pathway is active here.
Class: Metabolism > Lipid metabolism

Fatty acid biosynthesis, elongation (module M00083, complete in this genome):
(1) Acetyl-[acyl-carrier protein] + Malonyl-[acyl-carrier protein] => Acetoacetyl-[acp]. Acetyl-[acyl-carrier protein] + Malonyl-[acyl-carrier protein] <=> Acetoacetyl-[acp] + CO2 + Acyl-carrier protein (R04355, EC 2.3.1.179). Catalysed by 3-oxoacyl-[acyl-carrier-protein] synthase II: fabF (J7S26_05120).
(2) Acetoacetyl-[acp] <=> (3R)-3-Hydroxybutanoyl-[acyl-carrier protein]. (3R)-3-Hydroxybutanoyl-[acyl-carrier protein] + NADP+ <=> Acetoacetyl-[acp] + NADPH + H+ (R04533, EC 1.1.1.100). Catalysed by 3-oxoacyl-[acyl-carrier protein] reductase: fabG (J7S26_05125).
(3) (3R)-3-Hydroxybutanoyl-[acyl-carrier protein] <=> But-2-enoyl-[acyl-carrier protein]. (3R)-3-Hydroxybutanoyl-[acyl-carrier protein] <=> But-2-enoyl-[acyl-carrier protein] + H2O (R04428, EC 4.2.1.59). Catalysed by 3-hydroxyacyl-[acyl-carrier-protein] dehydratase: fabZ (J7S26_05115).
(4) But-2-enoyl-[acyl-carrier protein] <=> Butyryl-[acp]. Butyryl-[acp] + NAD+ <=> But-2-enoyl-[acyl-carrier protein] + NADH + H+ (R04429, EC 1.3.1.9). Catalysed by enoyl-[acyl-carrier protein] reductase II: J7S26_05135.
(5) Butyryl-[acp] + Malonyl-[acyl-carrier protein] => 3-Oxohexanoyl-[acp]. Butyryl-[acp] + Malonyl-[acyl-carrier protein] <=> 3-Oxohexanoyl-[acp] + CO2 + Acyl-carrier protein (R04952, EC 2.3.1.179). Catalysed by 3-oxoacyl-[acyl-carrier-protein] synthase II: fabF.
(6) 3-Oxohexanoyl-[acp] <=> (3R)-3-Hydroxyhexanoyl-[acyl-carrier protein]. (3R)-3-Hydroxyhexanoyl-[acyl-carrier protein] + NADP+ <=> 3-Oxohexanoyl-[acp] + NADPH + H+ (R04953, EC 1.1.1.100). Catalysed by 3-oxoacyl-[acyl-carrier protein] reductase: fabG.
(7) (3R)-3-Hydroxyhexanoyl-[acyl-carrier protein] <=> trans-Hex-2-enoyl-[acp]. (3R)-3-Hydroxyhexanoyl-[acyl-carrier protein] <=> trans-Hex-2-enoyl-[acp] + H2O (R04954, EC 4.2.1.59). Catalysed by 3-hydroxyacyl-[acyl-carrier-protein] dehydratase: fabZ.
(8) trans-Hex-2-enoyl-[acp] <=> Hexanoyl-[acp]. Hexanoyl-[acp] + NAD+ <=> trans-Hex-2-enoyl-[acp] + NADH + H+ (R04955, EC 1.3.1.9). Catalysed by enoyl-[acyl-carrier protein] reductase II: J7S26_05135.
(9) Hexanoyl-[acp] + Malonyl-[acyl-carrier protein] => 3-Oxooctanoyl-[acp]. Hexanoyl-[acp] + Malonyl-[acyl-carrier protein] <=> 3-Oxooctanoyl-[acp] + CO2 + Acyl-carrier protein (R04957, EC 2.3.1.179). Catalysed by 3-oxoacyl-[acyl-carrier-protein] synthase II: fabF.
(10) 3-Oxooctanoyl-[acp] <=> (3R)-3-Hydroxyoctanoyl-[acyl-carrier protein]. (3R)-3-Hydroxyoctanoyl-[acyl-carrier protein] + NADP+ <=> 3-Oxooctanoyl-[acp] + NADPH + H+ (R04536, EC 1.1.1.100). Catalysed by 3-oxoacyl-[acyl-carrier protein] reductase: fabG.
(11) (3R)-3-Hydroxyoctanoyl-[acyl-carrier protein] <=> trans-Oct-2-enoyl-[acp]. (3R)-3-Hydroxyoctanoyl-[acyl-carrier protein] <=> trans-Oct-2-enoyl-[acp] + H2O (R04537, EC 4.2.1.59). Catalysed by 3-hydroxyacyl-[acyl-carrier-protein] dehydratase: fabZ.
(12) trans-Oct-2-enoyl-[acp] <=> Octanoyl-[acp]. Octanoyl-[acp] + NAD+ <=> trans-Oct-2-enoyl-[acp] + NADH + H+ (R04958, EC 1.3.1.9). Catalysed by enoyl-[acyl-carrier protein] reductase II: J7S26_05135.
(13) Octanoyl-[acp] + Malonyl-[acyl-carrier protein] => 3-Oxodecanoyl-[acp]. Octanoyl-[acp] + Malonyl-[acyl-carrier protein] <=> 3-Oxodecanoyl-[acp] + CO2 + Acyl-carrier protein (R04960, EC 2.3.1.179). Catalysed by 3-oxoacyl-[acyl-carrier-protein] synthase II: fabF.
(14) 3-Oxodecanoyl-[acp] <=> (3R)-3-Hydroxydecanoyl-[acyl-carrier protein]. (3R)-3-Hydroxydecanoyl-[acyl-carrier protein] + NADP+ <=> 3-Oxodecanoyl-[acp] + NADPH (R04534, EC 1.1.1.100). Catalysed by 3-oxoacyl-[acyl-carrier protein] reductase: fabG.
(15) (3R)-3-Hydroxydecanoyl-[acyl-carrier protein] <=> trans-Dec-2-enoyl-[acp]. (3R)-3-Hydroxydecanoyl-[acyl-carrier protein] <=> trans-Dec-2-enoyl-[acp] + H2O (R04535, EC 4.2.1.59). Catalysed by 3-hydroxyacyl-[acyl-carrier-protein] dehydratase: fabZ.
(16) trans-Dec-2-enoyl-[acp] <=> Decanoyl-[acp]. Decanoyl-[acp] + NAD+ <=> trans-Dec-2-enoyl-[acp] + NADH + H+ (R04961, EC 1.3.1.9). Catalysed by enoyl-[acyl-carrier protein] reductase II: J7S26_05135.
(17) Decanoyl-[acp] + Malonyl-[acyl-carrier protein] => 3-Oxododecanoyl-[acp]. Decanoyl-[acp] + Malonyl-[acyl-carrier protein] <=> 3-Oxododecanoyl-[acp] + CO2 + Acyl-carrier protein (R04963, EC 2.3.1.179). Catalysed by 3-oxoacyl-[acyl-carrier-protein] synthase II: fabF.
(18) 3-Oxododecanoyl-[acp] <=> (3R)-3-Hydroxydodecanoyl-[acyl-carrier protein]. (3R)-3-Hydroxydodecanoyl-[acyl-carrier protein] + NADP+ <=> 3-Oxododecanoyl-[acp] + NADPH + H+ (R04964, EC 1.1.1.100). Catalysed by 3-oxoacyl-[acyl-carrier protein] reductase: fabG.
(19) (3R)-3-Hydroxydodecanoyl-[acyl-carrier protein] <=> trans-Dodec-2-enoyl-[acp]. (3R)-3-Hydroxydodecanoyl-[acyl-carrier protein] <=> trans-Dodec-2-enoyl-[acp] + H2O (R04965, EC 4.2.1.59). Catalysed by 3-hydroxyacyl-[acyl-carrier-protein] dehydratase: fabZ.
(20) trans-Dodec-2-enoyl-[acp] <=> Dodecanoyl-[acyl-carrier protein]. Dodecanoyl-[acyl-carrier protein] + NAD+ <=> trans-Dodec-2-enoyl-[acp] + NADH + H+ (R04724, EC 1.3.1.9). Catalysed by enoyl-[acyl-carrier protein] reductase II: J7S26_05135.
(21) Dodecanoyl-[acyl-carrier protein] + Malonyl-[acyl-carrier protein] => 3-Oxotetradecanoyl-[acp]. Dodecanoyl-[acyl-carrier protein] + Malonyl-[acyl-carrier protein] <=> 3-Oxotetradecanoyl-[acp] + CO2 + Acyl-carrier protein (R04726, EC 2.3.1.179). Catalysed by 3-oxoacyl-[acyl-carrier-protein] synthase II: fabF.
(22) 3-Oxotetradecanoyl-[acp] <=> (3R)-3-Hydroxytetradecanoyl-[acyl-carrier protein]. (3R)-3-Hydroxytetradecanoyl-[acyl-carrier protein] + NADP+ <=> 3-Oxotetradecanoyl-[acp] + NADPH + H+ (R04566, EC 1.1.1.100). Catalysed by 3-oxoacyl-[acyl-carrier protein] reductase: fabG.
(23) (3R)-3-Hydroxytetradecanoyl-[acyl-carrier protein] <=> trans-Tetradec-2-enoyl-[acp]. (3R)-3-Hydroxytetradecanoyl-[acyl-carrier protein] <=> trans-Tetradec-2-enoyl-[acp] + H2O (R04568, EC 4.2.1.59). Catalysed by 3-hydroxyacyl-[acyl-carrier-protein] dehydratase: fabZ.
(24) trans-Tetradec-2-enoyl-[acp] <=> Tetradecanoyl-[acp]. Tetradecanoyl-[acp] + NAD+ <=> trans-Tetradec-2-enoyl-[acp] + NADH + H+ (R04966, EC 1.3.1.9). Catalysed by enoyl-[acyl-carrier protein] reductase II: J7S26_05135.
(25) Tetradecanoyl-[acp] + Malonyl-[acyl-carrier protein] => 3-Oxohexadecanoyl-[acp]. Tetradecanoyl-[acp] + Malonyl-[acyl-carrier protein] <=> 3-Oxohexadecanoyl-[acp] + CO2 + Acyl-carrier protein (R04968, EC 2.3.1.179). Catalysed by 3-oxoacyl-[acyl-carrier-protein] synthase II: fabF.
(26) 3-Oxohexadecanoyl-[acp] <=> (3R)-3-Hydroxypalmitoyl-[acyl-carrier protein]. (3R)-3-Hydroxypalmitoyl-[acyl-carrier protein] + NADP+ <=> 3-Oxohexadecanoyl-[acp] + NADPH + H+ (R04543, EC 1.1.1.100). Catalysed by 3-oxoacyl-[acyl-carrier protein] reductase: fabG.
(27) (3R)-3-Hydroxypalmitoyl-[acyl-carrier protein] <=> trans-Hexadec-2-enoyl-[acp]. (3R)-3-Hydroxypalmitoyl-[acyl-carrier protein] <=> trans-Hexadec-2-enoyl-[acp] + H2O (R04544, EC 4.2.1.59). Catalysed by 3-hydroxyacyl-[acyl-carrier-protein] dehydratase: fabZ.
(28) trans-Hexadec-2-enoyl-[acp] <=> Hexadecanoyl-[acp]. Hexadecanoyl-[acp] + NAD+ <=> trans-Hexadec-2-enoyl-[acp] + NADH + H+ (R04969, EC 1.3.1.9). Catalysed by enoyl-[acyl-carrier protein] reductase II: J7S26_05135.

Further reactions:
Acetyl-CoA <=> Malonyl-CoA. ATP + Acetyl-CoA + HCO3- <=> ADP + Orthophosphate + Malonyl-CoA (R00742, EC 6.4.1.2). Catalysed by acetyl-CoA carboxylase, biotin carboxylase subunit: accC (J7S26_01370).
Malonyl-CoA => Malonyl-[acyl-carrier protein]. Malonyl-CoA + Acyl-carrier protein <=> CoA + Malonyl-[acyl-carrier protein] (R01626, EC 2.3.1.39). Catalysed by [acyl-carrier-protein] S-malonyltransferase: J7S26_05130.
Acyl-[acyl-carrier protein] + Malonyl-[acyl-carrier protein] => 3-Oxoacyl-[acyl-carrier protein]. Acyl-[acyl-carrier protein] + Malonyl-[acyl-carrier protein] <=> 3-Oxoacyl-[acyl-carrier protein] + CO2 + Acyl-carrier protein (R02768, EC 2.3.1.179). Catalysed by 3-oxoacyl-[acyl-carrier-protein] synthase II: fabF.
3-Oxoacyl-[acyl-carrier protein] <=> (3R)-3-Hydroxyacyl-[acyl-carrier protein]. (3R)-3-Hydroxyacyl-[acyl-carrier protein] + NADP+ <=> 3-Oxoacyl-[acyl-carrier protein] + NADPH + H+ (R02767, EC 1.1.1.100). Catalysed by 3-oxoacyl-[acyl-carrier protein] reductase: fabG.
(3R)-3-Hydroxyacyl-[acyl-carrier protein] <=> trans-2,3-Dehydroacyl-[acyl-carrier protein]. (3R)-3-Hydroxyacyl-[acyl-carrier protein] <=> trans-2,3-Dehydroacyl-[acyl-carrier protein] + H2O (R10208, EC 4.2.1.59). Catalysed by 3-hydroxyacyl-[acyl-carrier-protein] dehydratase: fabZ.
trans-2,3-Dehydroacyl-[acyl-carrier protein] <=> Acyl-[acyl-carrier protein]. Acyl-[acyl-carrier protein] + NAD+ <=> trans-2,3-Dehydroacyl-[acyl-carrier protein] + NADH + H+ (R01403, EC 1.3.1.9). Catalysed by enoyl-[acyl-carrier protein] reductase II: J7S26_05135.
Hexadecanoyl-[acp] + Malonyl-[acyl-carrier protein] => 3-Oxostearoyl-[acp]. Hexadecanoyl-[acp] + Malonyl-[acyl-carrier protein] <=> 3-Oxostearoyl-[acp] + Acyl-carrier protein + CO2 (R07762, EC 2.3.1.179). Catalysed by 3-oxoacyl-[acyl-carrier-protein] synthase II: fabF.
3-Oxostearoyl-[acp] <=> (3R)-3-Hydroxyoctadecanoyl-[acyl-carrier protein]. 3-Oxostearoyl-[acp] + NADPH + H+ <=> (3R)-3-Hydroxyoctadecanoyl-[acyl-carrier protein] + NADP+ (R07763, EC 1.1.1.100). Catalysed by 3-oxoacyl-[acyl-carrier protein] reductase: fabG.
(3R)-3-Hydroxyoctadecanoyl-[acyl-carrier protein] <=> (2E)-Octadecenoyl-[acp]. (3R)-3-Hydroxyoctadecanoyl-[acyl-carrier protein] <=> (2E)-Octadecenoyl-[acp] + H2O (R07764, EC 2.3.1.-, 4.2.1.-). Catalysed by 3-hydroxyacyl-[acyl-carrier-protein] dehydratase: fabZ.
(2E)-Octadecenoyl-[acp] <=> Octadecanoyl-[acyl-carrier protein]. (2E)-Octadecenoyl-[acp] + NADH + H+ <=> Octadecanoyl-[acyl-carrier protein] + NAD+ (R07765, EC 1.3.1.9). Catalysed by enoyl-[acyl-carrier protein] reductase II: J7S26_05135.

Other genes on the map:
J7S26_06750: acyl carrier protein [K02078]

Modules complete in this genome:
Fatty acid biosynthesis, elongation (M00083)
